Organism: Desulfococcus multivorans DSM 2059. Proteins placed by automatic annotation (unreviewed entries).

Other members. Genes: dsmv_2715 (S7TQG0)

Pathway: phosphatidylglycerol biosynthesis (phospholipid metabolism) in Desulfococcus multivorans DSM 2059.
